stellatic acid biosynthesis in Cladosiphon okamuranus
Subsystem of cokagem C.okamuranus carotenoid curated, a genome-scale metabolic model of Cladosiphon okamuranus. It holds 3 reactions and 22 genes.

- dimethylallyl diphosphate + isopentenyl diphosphate <=> geranyl diphosphate + diphosphate in the cytosol. prenyltransferase, encoded by (g3503.t1) or (g13172.t1) or (g7763.t1) or (g3782.t1) or (g8736.t1) or (g14450.t1) or (g7849.t1) or (g8181.t1) or (g11494.t1) or (g6290.t1) or (g11610.t1) or (g9359.t1) or (g10765.t1) or (g12669.t1) or (g4713.t1) or (g8606.t1) or (g8355.t1) or (g16867.t1) or (g9967.t1) or (g18026.t1) or (g13875.t1) or (g13875.t2).
- isopentenyl diphosphate + geranyl diphosphate => diphosphate + (2E,6E)-farnesyl diphosphate in the cytosol. geranyltranstransferase, encoded by (g8181.t1) or (g7763.t1) or (g11610.t1) or (g9359.t1).
- isopentenyl diphosphate + (2E,6E)-farnesyl diphosphate => geranylgeranyl diphosphate + diphosphate in the cytosol. geranylgeranyl diphosphate synthase, encoded by (g10765.t1) or (g11610.t1) or (g9359.t1) or (g12669.t1) or (g6290.t1) or (g7763.t1).